A KEGG organism pathway
Organism: Vagococcus teuberi (Prokaryotes > Bacteria > Bacilli > Vagococcus)
Genes are placed on KEGG's reference pathway by orthology. The organism may not use every step.

Reaction sequence 1 (genes listed for only part of it):
1. L-Aspartate => 4-Phospho-L-aspartate. ATP + L-Aspartate <=> ADP + 4-Phospho-L-aspartate (R00480, EC 2.7.2.4). Catalysed by aspartate kinase: BHY08_05870, BHY08_09520.
2. 4-Phospho-L-aspartate => L-Aspartate 4-semialdehyde. L-Aspartate 4-semialdehyde + Orthophosphate + NADP+ <=> 4-Phospho-L-aspartate + NADPH + H+ (R02291, EC 1.2.1.11). Catalysed by aspartate-semialdehyde dehydrogenase: BHY08_05875.
3. L-Aspartate 4-semialdehyde => (2S,4S)-4-Hydroxy-2,3,4,5-tetrahydrodipicolinate. L-Aspartate 4-semialdehyde + Pyruvate <=> (2S,4S)-4-Hydroxy-2,3,4,5-tetrahydrodipicolinate + H2O (R10147, EC 4.3.3.7). Catalysed by 4-hydroxy-tetrahydrodipicolinate synthase: BHY08_09515.
4. (2S,4S)-4-Hydroxy-2,3,4,5-tetrahydrodipicolinate => 2,3,4,5-Tetrahydrodipicolinate. 2,3,4,5-Tetrahydrodipicolinate + NAD+ + H2O <=> (2S,4S)-4-Hydroxy-2,3,4,5-tetrahydrodipicolinate + NADH + H+ (R04198, EC 1.17.1.8). Catalysed by 4-hydroxy-tetrahydrodipicolinate reductase: BHY08_09510. Alternatively: 2,3,4,5-Tetrahydrodipicolinate + NADP+ + H2O <=> (2S,4S)-4-Hydroxy-2,3,4,5-tetrahydrodipicolinate + NADPH + H+ (R04199, EC 1.17.1.8). Catalysed by 4-hydroxy-tetrahydrodipicolinate reductase: BHY08_09510.
5. 2,3,4,5-Tetrahydrodipicolinate => N-Acetyl-L-2-amino-6-oxopimelate. 2,3,4,5-Tetrahydrodipicolinate + Acetyl-CoA + H2O <=> N-Acetyl-L-2-amino-6-oxopimelate + CoA (R04364, EC 2.3.1.89). Catalysed by tetrahydrodipicolinate N-acetyltransferase: BHY08_09505.
6. N-Acetyl-L-2-amino-6-oxopimelate => N6-Acetyl-LL-2,6-diaminoheptanedioate. N6-Acetyl-LL-2,6-diaminoheptanedioate + 2-Oxoglutarate <=> N-Acetyl-L-2-amino-6-oxopimelate + L-Glutamate (R04467, EC 2.6.1.-). Catalysed by aminotransferase: BHY08_09485.
7. N6-Acetyl-LL-2,6-diaminoheptanedioate <=> LL-2,6-Diaminoheptanedioate. N6-Acetyl-LL-2,6-diaminoheptanedioate + H2O <=> Acetate + LL-2,6-Diaminoheptanedioate (R02733, EC 3.5.1.47). Catalysed by N-acetyldiaminopimelate deacetylase: BHY08_06060.
8. LL-2,6-Diaminoheptanedioate <=> meso-2,6-Diaminoheptanedioate. Reaction R02735. No gene is listed for this step.
9. meso-2,6-Diaminoheptanedioate => L-Lysine. Reaction R00451. No gene is listed for this step.

Further reactions:
* N-Succinyl-LL-2,6-diaminoheptanedioate => LL-2,6-Diaminoheptanedioate. N-Succinyl-LL-2,6-diaminoheptanedioate + H2O <=> Succinate + LL-2,6-Diaminoheptanedioate (R02734, EC 3.5.1.18). Catalysed by succinyl-diaminopimelate desuccinylase: BHY08_00305.
* meso-2,6-Diaminoheptanedioate => UDP-N-acetylmuramoyl-L-alanyl-gamma-D-glutamyl-meso-2,6-diaminopimelate. ATP + UDP-N-acetylmuramoyl-L-alanyl-D-glutamate + meso-2,6-Diaminoheptanedioate <=> ADP + Orthophosphate + UDP-N-acetylmuramoyl-L-alanyl-gamma-D-glutamyl-meso-2,6-diaminopimelate (R02788, EC 6.3.2.13). Catalysed by UDP-N-acetylmuramoyl-L-alanyl-D-glutamate--2,6-diaminopimelate ligase: BHY08_05245.
* UDP-N-acetylmuramoyl-L-alanyl-gamma-D-glutamyl-meso-2,6-diaminopimelate => UDP-N-acetylmuramoyl-L-alanyl-D-glutamyl-6-carboxy-L-lysyl-D-alanyl-D-alanine. ATP + UDP-N-acetylmuramoyl-L-alanyl-gamma-D-glutamyl-meso-2,6-diaminopimelate + D-Alanyl-D-alanine <=> ADP + Orthophosphate + UDP-N-acetylmuramoyl-L-alanyl-D-glutamyl-6-carboxy-L-lysyl-D-alanyl-D-alanine (R04617, EC 6.3.2.10). Catalysed by UDP-N-acetylmuramoyl-tripeptide--D-alanyl-D-alanine ligase: BHY08_00695.
* L-Homoserine <=> L-Aspartate 4-semialdehyde. L-Homoserine + NAD+ <=> L-Aspartate 4-semialdehyde + NADH + H+ (R01773, EC 1.1.1.3). Catalysed by homoserine dehydrogenase: BHY08_05865.
* L-Homoserine <=> L-Aspartate 4-semialdehyde. L-Homoserine + NADP+ <=> L-Aspartate 4-semialdehyde + NADPH + H+ (R01775, EC 1.1.1.3). Catalysed by homoserine dehydrogenase: BHY08_05865.

This pathway is Lysine biosynthesis - Vagococcus teuberi.
KEGG pathway vte00300
Class: Metabolism > Amino acid metabolism
